Gut microbiome atlas model msp_0219: Propanoate metabolism
Organism: unclassified Bacteroides (metagenomic species pangenome msp_0219)
12 reactions.
The model file names no subsystems; reactions are grouped by the subsystem or pathway that their identifiers have in BiGG, VMH, KEGG or MetaCyc, so a group may be only a fragment of its pathway.

1. Malonyl-CoA:pyruvate carboxyltransferase, EC 2.1.3.1
   Pyruvate + Malonyl-CoA ⇌ Acetyl-CoA + Oxaloacetate  (cytosol)

2. Acetoacetyl-CoA:acetate CoA-transferase, EC 2.8.3.8
   Acetate + Acetoacetyl-CoA ⇌ Acetyl-CoA + Acetoacetate  (cytosol)

3. Propinol adenylate:CoA ligase (AMP-forming), EC 6.2.1.1, 6.2.1.17
   CoA + Propionyladenylate → AMP + Propionyl-CoA  (cytosol)

4. acetyl-CoA:phosphate acetyltransferase, EC 2.3.1.8
   Phosphate + H+ + Propionyl-CoA ⇌ CoA + Propionyl phosphate  (cytosol)

5. ATP:acetate phosphotransferase, EC 2.7.2.1, 2.7.2.15
   ADP + Propionyl phosphate → ATP + H+ + Propionate  (cytosol)

6. Acetyl-CoA:propanoate CoA-transferase, EC 2.8.3.1
   Propionate + Lactoyl-CoA ⇌ Propionyl-CoA + L-Lactate  (cytosol)

7. Propanoyl-CoA:(acceptor) 2,3-oxidoreductase, EC 1.3.99.3
   Propionyl-CoA + Electron-transferring flavoprotein ⇌ Acrylyl-CoA + Reduced electron-transferring flavoprotein  (cytosol)

8. 2-Hydroxybutyrate:NAD+ oxidoreductase, EC 1.1.1.27
   NADH + H+ + 2-Oxobutyrate → NAD + 2-Hydroxybutyrate  (cytosol)

9. Glycerone-phosphate phospho-lyase, EC 4.2.3.3
   Glycerone-phosphate → Phosphate + H+ + 2-Oxopropanal  (cytosol)

10. Propanoate:CoA ligase (AMP-forming), EC 6.2.1.1, 6.2.1.17
   PPi + Propionyladenylate → ATP + H+ + Propionate  (cytosol)

11. Propane-1,2-diol:NAD+ oxidoreductase, EC 1.1.1.77
   NADH + H+ + L-Lactaldehyde → NAD + 1,2-Propanediol  (cytosol)

12. Acetyl-CoA:formate C-acetyltransferase, EC 2.3.1.54
   CoA + 2-Oxobutyrate → Formate + Propionyl-CoA  (cytosol)